Tetrahydrofolate interconversion in Centipeda infelix ATCC 43532

Class: One-carbon metabolism. Proteins placed by automatic annotation (unreviewed entries).

Member: glycine hydroxymethyltransferase (EC 2.1.2.1). Genes: glyA (HMPREF9334_01178, G5GPJ7)
  (6R)-5,10-methylene-5,6,7,8-tetrahydrofolate + glycine + H2O = (6S)-5,6,7,8-tetrahydrofolate + L-serine [RHEA:15481]
Member: formate--tetrahydrofolate ligase (EC 6.3.4.3). Genes: fhs (HMPREF9334_01578, G5GQP7)
  (6S)-5,6,7,8-tetrahydrofolate + formate + ATP = (6R)-10-formyltetrahydrofolate + ADP + phosphate [RHEA:20221]
Member: methenyltetrahydrofolate cyclohydrolase (EC 3.5.4.9); methylenetetrahydrofolate dehydrogenase (NADP(+)) (EC 1.5.1.5). Genes: folD (HMPREF9334_01579, G5GQP8)
  (6R)-5,10-methenyltetrahydrofolate + H2O = (6R)-10-formyltetrahydrofolate + H(+) [RHEA:23700]
  (6R)-5,10-methylene-5,6,7,8-tetrahydrofolate + NADP(+) = (6R)-5,10-methenyltetrahydrofolate + NADPH [RHEA:22812]
Other members. Genes: HMPREF9334_01158 (G5GPH7)
